Lipoprotein biosynthesis (diacylglyceryl transfer) in Streptomyces collinus Tu 365

Class: Protein modification. Proteins placed by automatic annotation (unreviewed entries).

Member: phosphatidylglycerol--prolipoprotein diacylglyceryl transferase (EC 2.5.1.145). Genes: lgt (B446_10665, S5VKI9)
  L-cysteinyl-[prolipoprotein] + a 1,2-diacyl-sn-glycero-3-phospho-(1'-sn-glycerol) = an S-1,2-diacyl-sn-glyceryl-L-cysteinyl-[prolipoprotein] + sn-glycerol 1-phosphate + H(+) [RHEA:56712]
